Organism: Punica granatum
Source: MapMan bin assignment (PLAZA 5.0)

Genes assigned to this bin (1):
- PGR031G3736

MapMan bin: Solute transport > primary active transport > P-type ATPase superfamily > P5 family > P5-type cation-transporting ATPase (MIA)
Identifier: 24.1.2.5.1
Parent bin: Solute transport > primary active transport > P-type ATPase superfamily > P5 family
